Cellular respiration > oxidative phosphorylation > ATP synthase complex > peripheral MF1 subcomplex > subunit epsilon
Sequoiadendron giganteum, MapMan bin assignment (PLAZA 5.0)

Identifier: 2.4.6.2.6
Parent bin: Cellular respiration > oxidative phosphorylation > ATP synthase complex > peripheral MF1 subcomplex

Genes assigned to this bin (1):
- SEGI_28642
